S-adenosyl-L-methionine biosynthesis in Larkinella humicola

Class: Amino-acid biosynthesis. Proteins placed by automatic annotation (unreviewed entries).

Sub-pathway: S-adenosyl-L-methionine from L-methionine
Step 1 of 1: methionine adenosyltransferase (EC 2.5.1.6). Genes: metK (F0P93_10415, A0A5N1JJL1)
  L-methionine + ATP + H2O = S-adenosyl-L-methionine + phosphate + diphosphate [RHEA:21080]
